A KEGG organism pathway
Organism: Piliocolobus tephrosceles (Ugandan red Colobus) (Eukaryotes > Animals > Mammals > Primates)
Genes are placed on KEGG's reference pathway by orthology. The organism may not use every step.

Interactions and regulation (reference wiring, genes placed by orthology):
  Key: -> activation, -| inhibition, => induced expression, =| repressed expression, --- binding, -+- dissociation, ..> indirect effect, -/- lost interaction, ... state change.
  PTPN1/PTPN11/PTPRF -| INSR
  PTPN1/PTPN11/PTPRF -| IRS1 (dephosphorylation)
  INSR -> IRS1 (phosphorylation)
  IRS1 -> PIK3CA group (PIK3CA, PIK3CD, PIK3CB, PIK3R2, PIK3R1, PIK3R3)
  PIK3CA group -> PRKCZ
  INS -> RPS6KA2 group (RPS6KA2, RPS6KA3, RPS6KA1, RPS6KA6) (indirect effect)
  INS -> INSR
  RPS6KA2 group -> PPP1CA group (PPP1CA, PPP1CC, PPP1CB, PPP1R3B, PPP1R3C, PPP1R3A, PPP1R3E, PPP1R3D) (phosphorylation)
  PPP1CA group -> GYS1/GYS2 (dephosphorylation)
  GYS1/GYS2 -> Starch
  PRKCB -| INSR (phosphorylation)
  MTOR -> RPS6KB2 (phosphorylation)
  RPS6KB2 -| IRS1 (phosphorylation)
  GSK3B -| GYS1/GYS2 (phosphorylation)
  TRIB3 -| AKT2/AKT3/AKT1
  PRKAA2 group (PRKAA2, PRKAA1, PRKAB1, PRKAB2, PRKAG1, PRKAG2, PRKAG3) -| ACACB (phosphorylation)
  Malonyl-CoA -| CPT1B
  N-Acylsphingosine -> PRKCQ/PRKCB/PRKCD; PTPA
  PRKCQ/PRKCB/PRKCD -| IRS1 (phosphorylation)
  PTPA -| AKT2/AKT3/AKT1 (dephosphorylation)
  INS -> NR1H3/NR1H2; SREBF1 (indirect effect)
  INSR -> IRS2 (phosphorylation)
  IRS1 -> PIK3CA group
  IRS2 -> PIK3CA group
  NR1H3/NR1H2 -> SREBF1 (indirect effect)
  SREBF1 => ACACB
  PPP1CA group -| PYGM/PYGB/PYGL (dephosphorylation, indirect effect)
  PYGM/PYGB/PYGL -> D-Glucose (indirect effect)
  D-Fructose ..> PPARGC1B
  D-Fructose -> MLX/MLXIP/MLXIPL (indirect effect)
  PPARGC1B -> SREBF1; MLX/MLXIP/MLXIPL
  MLX/MLXIP/MLXIPL => ACACB
  D-Glucose ..> PTPA
  PTPA -> MLX/MLXIP/MLXIPL (dephosphorylation)
  PPARGC1A -> PPARA
  PPARA -> TRIB3
  FOXO1 => PCK2/PCK1; G6PC2/G6PC1/G6PC3
  G6PC2/G6PC1/G6PC3 -> D-Glucose (indirect effect)
  PCK2/PCK1 -> D-Glucose (indirect effect)
  Malonyl-CoA -| 111522235 [CPT1A]
  Diacylglycerol -> PRKCE; IKBKB
  PRKCE -> MAPK10/MAPK9/MAPK8
  PRKCE -| INSR (phosphorylation)
  MAPK10/MAPK9/MAPK8 -| IRS2 (phosphorylation)
  INSR -> OGT (phosphorylation)
  IRS1 -> PIK3CA group (phosphorylation)
  PIK3CA group -> Phosphatidylinositol-3,4,5-trisphosphate
  OGT -| IRS1; PIK3CA group; AKT2/AKT3/AKT1 (glycosylation)
  OGT glycosylates NOS3, GSK3B, NR1H3/NR1H2 and MLX/MLXIP/MLXIPL
  AKT2/AKT3/AKT1 -> NOS3 (phosphorylation)
  AKT2/AKT3/AKT1 -| GSK3B; FOXO1 (phosphorylation)
  NOS3 -> Nitric oxide
  GYS1/GYS2 glycosylates OGT
  GYS1/GYS2 -> (Gal)3 (GlcNAc)4 (Man)3
  PTEN -| Phosphatidylinositol-3,4,5-trisphosphate (dephosphorylation)
  OGA -| OGT (indirect effect)
  IL6 -> 111537369 [STAT3] (indirect effect)
  111537369 [STAT3] => SOCS3
  SOCS3 -| IRS1 (indirect effect)
  Nitric oxide -| IRS1
  TNF -> TNFRSF1A
  TNFRSF1A -> MAPK10/MAPK9/MAPK8; IKBKB (indirect effect)
  IKBKB phosphorylates NFKBIA
  IKBKB -| IRS1 (phosphorylation)
  NFKBIA -+- NFKB1/RELA
  NFKB1/RELA -> NOS3 (indirect effect)
  NFKB1/RELA => IL6; TNF
  NOS3 -> Nitric oxide (indirect effect)
  MAPK10/MAPK9/MAPK8 -| IRS1 (phosphorylation)
  SOCS3 ..> SREBF1
  SOCS3 -| IRS1; IRS2
  SREBF1 -| IRS2 (indirect effect)
  IKBKB -| IRS2 (phosphorylation)
  OGT glycosylates CRTC2 and FOXO1
  CRTC2 -> CREB1 group (CREB1, CREB3L3, CREB3L4, CREB3L1, CREB3, CREB3L2, CREB5)
  CREB1 group -> PPARGC1A (indirect effect)
  PPARGC1A -> OGT

Genes:
  INS (111520623): insulin isoform X1 [K04526]
  RPS6KA2 (111550272): ribosomal protein S6 kinase alpha-2 isoform X1 [K04373; EC 2.7.11.1]
  RPS6KA3 (111531635): ribosomal protein S6 kinase alpha-3 isoform X1 [K04373; EC 2.7.11.1]
  RPS6KA1 (111547648): ribosomal protein S6 kinase alpha-1 isoform X1 [K04373; EC 2.7.11.1]
  RPS6KA6 (111536468): ribosomal protein S6 kinase alpha-6 [K04373; EC 2.7.11.1]
  PPP1CA (111522255): serine/threonine-protein phosphatase PP1-alpha catalytic subunit [K06269; EC 3.1.3.16]
  PPP1CC (111536803): serine/threonine-protein phosphatase PP1-gamma catalytic subunit [K06269; EC 3.1.3.16]
  PPP1CB (111546019): serine/threonine-protein phosphatase PP1-beta catalytic subunit [K06269; EC 3.1.3.16]
  PPP1R3B (111551387): protein phosphatase 1 regulatory subunit 3B [K07189]
  PPP1R3C (111552210): protein phosphatase 1 regulatory subunit 3C [K07189]
  PPP1R3A (111553431): protein phosphatase 1 regulatory subunit 3A [K07189]
  PPP1R3E (111554819): protein phosphatase 1 regulatory subunit 3E [K07189]
  PPP1R3D (111555646): protein phosphatase 1 regulatory subunit 3D [K07189]
  INSR (111522649): insulin receptor [K04527; EC 2.7.10.1]
  IRS1 (111527547): insulin receptor substrate 1 [K16172]
  PTPN1 (111521026): tyrosine-protein phosphatase non-receptor type 1 isoform X1 [K05696; EC 3.1.3.48]
  PTPN11 (111537181): tyrosine-protein phosphatase non-receptor type 11 isoform X1 [K07293; EC 3.1.3.48]
  PTPRF (111548730): receptor-type tyrosine-protein phosphatase F [K05695; EC 3.1.3.48]
  PIK3CA (111521403): phosphatidylinositol 4,5-bisphosphate 3-kinase catalytic subunit alpha isoform [K00922; EC 2.7.1.153]
  PIK3CD (111544647): phosphatidylinositol 4,5-bisphosphate 3-kinase catalytic subunit delta isoform isoform X1 [K00922; EC 2.7.1.153]
  PIK3CB (111523340): phosphatidylinositol 4,5-bisphosphate 3-kinase catalytic subunit beta isoform [K00922; EC 2.7.1.153]
  PIK3R2 (111554247): phosphatidylinositol 3-kinase regulatory subunit beta [K02649]
  PIK3R1 (111539891): phosphatidylinositol 3-kinase regulatory subunit alpha isoform X1 [K02649]
  PIK3R3 (111548774): phosphatidylinositol 3-kinase regulatory subunit gamma [K02649]
  AKT2 (111554120): RAC-beta serine/threonine-protein kinase isoform X1 [K04456; EC 2.7.11.1]
  AKT3 (111545216): RAC-gamma serine/threonine-protein kinase isoform X1 [K04456; EC 2.7.11.1]
  AKT1 (111538340): RAC-alpha serine/threonine-protein kinase [K04456; EC 2.7.11.1]
  MTOR (111526309): serine/threonine-protein kinase mTOR isoform X1 [K07203; EC 2.7.11.1]
  RPS6KB2 (111522215): ribosomal protein S6 kinase beta-2 isoform X2 [K04688; EC 2.7.11.1]
  PRKCB (111524197): protein kinase C beta type isoform X1 [K19662; EC 2.7.11.13]
  IL6 (111545050): interleukin-6 isoform X1 [K05405]
  111537369: signal transducer and activator of transcription 3 isoform X1 [K04692]
  SOCS3 (111542349): suppressor of cytokine signaling 3 [K04696]
  GSK3B (111543871): glycogen synthase kinase-3 beta isoform X1 [K03083; EC 2.7.11.26]
  GYS1 (111520086): glycogen [starch] synthase, muscle isoform X1 [K00693; EC 2.4.1.11]
  GYS2 (111540567): glycogen [starch] synthase, liver [K00693; EC 2.4.1.11]
  TNF (111523940): tumor necrosis factor [K03156]
  TNFRSF1A (111555942): tumor necrosis factor receptor superfamily member 1A [K03158]
  MAPK10 (111530867): mitogen-activated protein kinase 10 isoform X1 [K04440; EC 2.7.11.24]
  MAPK9 (111535725): mitogen-activated protein kinase 9 isoform X1 [K04440; EC 2.7.11.24]
  MAPK8 (111554538): mitogen-activated protein kinase 8 isoform X1 [K04440; EC 2.7.11.24]
  IKBKB (111544093): inhibitor of nuclear factor kappa-B kinase subunit beta isoform X1 [K07209; EC 2.7.11.10]
  NFKBIA (111524454): NF-kappa-B inhibitor alpha [K04734]
  NFKB1 (111547971): nuclear factor NF-kappa-B p105 subunit isoform X1 [K02580]
  RELA (111522422): transcription factor p65 isoform X1 [K04735]
  NOS3 (111551457): nitric oxide synthase, endothelial isoform X1 [K13242; EC 1.14.13.39]
  PRKCZ (111544572): protein kinase C zeta type isoform X1 [K18952; EC 2.7.11.13]
  TBC1D4 (111522306): TBC1 domain family member 4 isoform X1 [K17902]
  SLC2A4 (111521329): solute carrier family 2, facilitated glucose transporter member 4 [K07191]
  PRKAA2 (111523274): 5'-AMP-activated protein kinase catalytic subunit alpha-2 isoform X1 [K07198; EC 2.7.11.31]
  PRKAA1 (111545491): 5'-AMP-activated protein kinase catalytic subunit alpha-1 isoform X1 [K07198; EC 2.7.11.31]
  PRKAB1 (111537590): 5'-AMP-activated protein kinase subunit beta-1 isoform X1 [K07199]
  PRKAB2 (111527236): 5'-AMP-activated protein kinase subunit beta-2 isoform X1 [K07199]
  PRKAG1 (111542041): 5'-AMP-activated protein kinase subunit gamma-1 isoform X1 [K07200]
  PRKAG2 (111551530): 5'-AMP-activated protein kinase subunit gamma-2 isoform X6 [K07200]
  PRKAG3 (111546071): 5'-AMP-activated protein kinase subunit gamma-3 [K07200]
  ACACB (111538813): LOW QUALITY PROTEIN: acetyl-CoA carboxylase 2 [K01946; EC 6.4.1.2, 6.3.4.14, 2.1.3.15]
  CPT1B (111549110): carnitine O-palmitoyltransferase 1, muscle isoform [K19523; EC 2.3.1.21]
  AGT (111533277): angiotensinogen [K09821]
  SLC27A1 (111554303): long-chain fatty acid transport protein 1 isoform X1 [K08745; EC 6.2.1.-]
  SLC27A4 (111545879): long-chain fatty acid transport protein 4 [K08745; EC 6.2.1.-]
  SLC27A2 (111552764): very long-chain acyl-CoA synthetase isoform X1 [K08746; EC 6.2.1.-, 6.2.1.3]
  SLC27A3 (111543701): solute carrier family 27 member 3 isoform X1 [K08772; EC 6.2.1.-]
  SLC27A5 (111530345): bile acyl-CoA synthetase [K08748; EC 6.2.1.7]
  SLC27A6 (111527607): long-chain fatty acid transport protein 6 [K08749]
  CD36 (111552397): platelet glycoprotein 4 [K06259]
  PRKCQ (111554842): protein kinase C theta type isoform X1 [K18052; EC 2.7.11.13]
  PRKCD (111524359): protein kinase C delta type [K06068; EC 2.7.11.13]
  PTPA (111545857): serine/threonine-protein phosphatase 2A activator isoform X1 [K17605]
  SREBF1 (111526176): sterol regulatory element-binding protein 1 isoform X1 [K07197]
  IRS2 (111546313): insulin receptor substrate 2 [K07187]
  TRIB3 (111548115): tribbles homolog 3 isoform X1 [K19518]
  PYGM (111522361): glycogen phosphorylase, muscle form [K00688; EC 2.4.1.1]
  PYGB (111527257): glycogen phosphorylase, brain form [K00688; EC 2.4.1.1]
  PYGL (111549438): glycogen phosphorylase, liver form [K00688; EC 2.4.1.1]
  FOXO1 (111540508): forkhead box protein O1 [K07201]
  PCK2 (111552909): phosphoenolpyruvate carboxykinase [GTP], mitochondrial isoform X2 [K01596; EC 4.1.1.32]
  PCK1 (111555669): phosphoenolpyruvate carboxykinase, cytosolic [GTP] [K01596; EC 4.1.1.32]
  G6PC2 (111524520): glucose-6-phosphatase 2 isoform X1 [K01084; EC 3.1.3.9]
  G6PC1 (111537261): glucose-6-phosphatase isoform X1 [K01084; EC 3.1.3.9]
  G6PC3 (111525832): glucose-6-phosphatase 3 isoform X1 [K01084; EC 3.1.3.9]
  SLC2A2 (111543526): solute carrier family 2, facilitated glucose transporter member 2 isoform X1 [K07593]
  NR1H3 (111544892): oxysterols receptor LXR-alpha isoform X1 [K08536]
  NR1H2 (111519997): oxysterols receptor LXR-beta isoform X1 [K08535]
  PPARGC1B (111552678): peroxisome proliferator-activated receptor gamma coactivator 1-beta isoform X1 [K17962]
  MLX (111537358): max-like protein X isoform X1 [K09113]
  MLXIP (111538104): MLX-interacting protein isoform X1 [K09113]
  MLXIPL (111547006): LOW QUALITY PROTEIN: carbohydrate-responsive element-binding protein [K09113]
  111522235: carnitine O-palmitoyltransferase 1, liver isoform isoform X1 [K08765; EC 2.3.1.21]
  PRKCE (111550425): protein kinase C epsilon type [K18050; EC 2.7.11.13]
  PPARGC1A (111549861): peroxisome proliferator-activated receptor gamma coactivator 1-alpha isoform X1 [K07202]
  PPARA (111548903): peroxisome proliferator-activated receptor alpha isoform X1 [K07294]
  PTEN (111551321): phosphatidylinositol 3,4,5-trisphosphate 3-phosphatase and dual-specificity protein phosphatase PTEN isoform X1 [K01110; EC 3.1.3.16, 3.1.3.48, 3.1.3.67]
  OGA (111538829): protein O-GlcNAcase isoform X1 [K15719; EC 3.2.1.169, 2.3.1.48]
  OGT (111535675): UDP-N-acetylglucosamine--peptide N-acetylglucosaminyltransferase 110 kDa subunit [K09667; EC 2.4.1.255]
  SLC2A1 (111548717): solute carrier family 2, facilitated glucose transporter member 1 [K07299]
  GFPT1 (111550528): glutamine--fructose-6-phosphate aminotransferase [isomerizing] 1 isoform X1 [K00820; EC 2.6.1.16]
  111532112: glutamine--fructose-6-phosphate aminotransferase [isomerizing] 1 [K00820; EC 2.6.1.16]
  GFPT2 (111528512): LOW QUALITY PROTEIN: glutamine--fructose-6-phosphate aminotransferase [isomerizing] 2 [K00820; EC 2.6.1.16]
  CRTC2 (111543705): CREB-regulated transcription coactivator 2 isoform X1 [K16333]
  CREB1 (111547676): cyclic AMP-responsive element-binding protein 1 isoform X1 [K05870]
  CREB3L3 (111521981): cyclic AMP-responsive element-binding protein 3-like protein 3 isoform X1 [K09048]
  CREB3L4 (111543707): cyclic AMP-responsive element-binding protein 3-like protein 4 [K09048]
  CREB3L1 (111544982): cyclic AMP-responsive element-binding protein 3-like protein 1 [K09048]
  CREB3 (111536760): cyclic AMP-responsive element-binding protein 3 [K09048]
  CREB3L2 (111524755): cyclic AMP-responsive element-binding protein 3-like protein 2 [K09048]
  CREB5 (111551841): cyclic AMP-responsive element-binding protein 5 isoform X1 [K09047]

Compounds on the reference map, across all species:
Pyruvate; Acetyl-CoA; D-Glucose; UDP-N-acetyl-alpha-D-glucosamine; Malonyl-CoA; D-Fructose 6-phosphate; D-Glucose 6-phosphate; D-Fructose; Fatty acid; Diacylglycerol; N-Acylsphingosine; D-Glucosamine 6-phosphate; Starch; Triacylglycerol; Nitric oxide; O-Acetylcarnitine; Long-chain acyl-CoA; Phosphatidylinositol-3,4,5-trisphosphate; alpha-D-Glucosamine 1-phosphate; (Gal)3 (GlcNAc)4 (Man)3

The pathway described above: Insulin resistance - Piliocolobus tephrosceles (Ugandan red Colobus)
KEGG pathway pteh04931
Class: Human Diseases > Endocrine and metabolic disease

Insulin resistance is a condition where cells become resistant to the effects of insulin. It is often found in people with health disorders, including obesity, type 2 diabetes mellitus, non-alcoholic fatty liver disease, and cardiovascular diseases. In this diagram multiple mechanisms underlying insulin resistance are shown: (a) increased phosphorylation of IRS (insulin receptor substrate) protein through serine/threonine kinases, such as JNK1 and IKKB, and protein kinase C, (b) increased IRS-1 proteasome degradation via mTOR signaling pathway, (c) decreased activation of signaling molecules including PI3K and AKT, (d) increase in activity of phosphatases including PTPs, PTEN, and PP2A. Regulatory actions such as oxidative stress, mitochondrial dysfunction, accumulation of intracellular lipid derivatives (diacylglycrol and ceramides), and inflammation (via IL-6 and TNFA) contribute to these mechanisms. Consequently, insulin resistance causes reduced GLUT4 translocation, resulting in glucose takeup and glycogen synthesis in skeletal muscle as well as increased hepatic gluconeogenesis and decreased glycogen synthesis in liver. At the bottom of the diagram, interplay between O-GlcNAcylation and serine/threonine phosphorylation is shown. Studies suggested that elevated O-GlcNAc level was correlated to high glucose-induced insulin resistance. Donor UDP-GlcNAc is induced through hexosamine biosynthesis pathway and added to proteins by O-GlcNAc transferase. Elevation of O-GlcNAc modification alters phosphorylation and function of key insulin signaling proteins including IRS-1, PI3K, PDK1, Akt and other transcription factor and cofactors, resulting in the attenuation of insulin signaling cascade.

Related pathways:
  Glycolysis / Gluconeogenesis; Fatty acid biosynthesis; Other types of O-glycan biosynthesis; Amino sugar and nucleotide sugar metabolism; mTOR signaling pathway; PI3K-Akt signaling pathway; TNF signaling pathway; Insulin signaling pathway
